FAD biosynthesis in Fontibacillus panacisegetis

Class: Cofactor biosynthesis. Proteins placed by automatic annotation (unreviewed entries).

Sub-pathway: FAD from FMN
Step 1 of 1: FAD synthase (EC 2.7.7.2); riboflavin kinase (EC 2.7.1.26). Genes: SAMN04488542_101379 (A0A1G7EXI2), FHR92_002556 (A0A7W3STW9)
  FMN + ATP + H(+) = FAD + diphosphate [RHEA:17237]
  riboflavin + ATP = FMN + ADP + H(+) [RHEA:14357]
